Organism: Zoysia japonica ssp. nagirizaki
Source: MapMan bin assignment (PLAZA 5.0)

Component (2):
Zjn_sc00007.1.g04590.1.sm.mkhc, Zjn_sc00022.1.g01120.1.sm.mkhc

Component (2):
Zjn_sc00001.1.g03270.1.sm.mk, Zjn_sc00044.1.g02180.1.sm.mkhc

MapMan bin: RNA processing > RNA modification > tRNA methylation > TRM9-TRM112 tRNA uridine-methyltransferase complex
Identifier: 16.5.7.4
Parent bin: RNA processing > RNA modification > tRNA methylation
Child terms with annotated genes: RNA processing > RNA modification > tRNA methylation > TRM9-TRM112 tRNA uridine-methyltransferase complex > component TRM9 (2); RNA processing > RNA modification > tRNA methylation > TRM9-TRM112 tRNA uridine-methyltransferase complex > component TRM112 (2)
